# Amino acid metabolism > biosynthesis > aspartate family > aspartate-derived amino acids > methionine

Organism: Oryza sativa ssp. japonica
Source: MapMan bin assignment (PLAZA 5.0)

Amino acid metabolism > biosynthesis > aspartate family > aspartate-derived amino acids > methionine > transsulfuration pathway (6):
LOC4332956, LOC4348561, LOC107276273, LOC107275791, LOC4348560, LOC4340283

Amino acid metabolism > biosynthesis > aspartate family > aspartate-derived amino acids > methionine > L-homocysteine S-methyltransferase activities (2):
- LOC4352832 (5-methyltetrahydropteroyltriglutamate--homocysteine methyltransferase 1-like)
- LOC4352833 (5-methyltetrahydropteroyltriglutamate--homocysteine methyltransferase 2-like)

Amino acid metabolism > biosynthesis > aspartate family > aspartate-derived amino acids > methionine > S-methylmethionine cycle (5):
LOC4324713 LOC4332095 LOC4337554 LOC4348656 LOC4352747

Amino acid metabolism > biosynthesis > aspartate family > aspartate-derived amino acids > methionine > salvage pathway (10):
LOC107276080, HSFA2D, LOC4339898, LOC4337347, LOC4350524, LOC107276095, LOC4348647, LOC4326460, ARD, LOC4350083

Identifier: 4.1.2.2.6
Parent bin: Amino acid metabolism > biosynthesis > aspartate family > aspartate-derived amino acids
Child terms with annotated genes: Amino acid metabolism > biosynthesis > aspartate family > aspartate-derived amino acids > methionine > transsulfuration pathway (6); Amino acid metabolism > biosynthesis > aspartate family > aspartate-derived amino acids > methionine > L-homocysteine S-methyltransferase activities (2); Amino acid metabolism > biosynthesis > aspartate family > aspartate-derived amino acids > methionine > S-methylmethionine cycle (5); Amino acid metabolism > biosynthesis > aspartate family > aspartate-derived amino acids > methionine > salvage pathway (10)
